Xylene degradation - Neomoorella humiferrea
KEGG pathway mhui00622
Organism: Neomoorella humiferrea (Prokaryotes > Bacteria > Clostridia > Neomoorella)
Genes are placed on KEGG's reference pathway by orthology. The organism may not use every step.
Only part of this genome's gene assignments is listed here.
Class: Metabolism > Xenobiotics biodegradation and metabolism

[Reactions]
  2-Hydroxy-2,4-pentadienoate => 4-Hydroxy-2-oxopentanoate. 2-Hydroxy-2,4-pentadienoate + H2O <=> 4-Hydroxy-2-oxopentanoate (R02601, EC 4.2.1.80). Catalysed by 2-keto-4-pentenoate hydratase: tesE (MHLNE_17990).
